One subsystem of AGORA2 Brachyspira aalborgi PC5099IV, a genome-scale metabolic model of Brachyspira aalborgi PC5099IV, version 2.01: 12 reactions and 9 genes.

1. 4-amino-4-deoxychorismate synthase, EC 2.6.1.85
   chorismate + L-glutamine -> 4-amino-4-deoxychorismate + L-glutamate  (cytosol)
   Genes: Brachyspira_aalborgi_PC5099IV__.RAST.CDS.2151
   MetaNetX MNXR30623

2. dihydrofolate synthase, EC 6.3.2.12
   ATP + Dihydropteroate + L-glutamate -> ADP + 7,8-Dihydrofolate + H+ + phosphate  (cytosol)
   Genes: Brachyspira_aalborgi_PC5099IV__.RAST.CDS.1547 and Brachyspira_aalborgi_PC5099IV__.RAST.CDS.1547
   MetaNetX MNXR32670

3. dihydrofolate reductase, EC 1.5.1.3
   7,8-Dihydrofolate + NADP+ <-> Folate + NADPH  (cytosol)
   Genes: Brachyspira_aalborgi_PC5099IV__.RAST.CDS.454
   MetaNetX MNXR2269

4. Dihydrofolate Reductase, EC 1.5.1.3
   7,8-Dihydrofolate + H+ + NADPH <-> NADP+ + 5,6,7,8-Tetrahydrofolate  (cytosol)
   Genes: Brachyspira_aalborgi_PC5099IV__.RAST.CDS.454
   Rhea 15012; KEGG R00939; MetaNetX MNXR97401

5. TetrahydrofolateL-glutamate gamma-ligase (ADP-forming), EC 6.3.2.17
   ATP + L-glutamate + 5,6,7,8-Tetrahydrofolate -> ADP + H+ + phosphate + Tetrahydrofolyl-[Glu](2)  (cytosol)
   Genes: Brachyspira_aalborgi_PC5099IV__.RAST.CDS.1547 and Brachyspira_aalborgi_PC5099IV__.RAST.CDS.1547
   MetaNetX MNXR82872

6. Formate-Tetrahydrofolate Ligase, EC 6.3.2.17
   ATP + Formate + 5,6,7,8-Tetrahydrofolate -> 10-Formyltetrahydrofolate + ADP + phosphate  (cytosol)
   Genes: Brachyspira_aalborgi_PC5099IV__.RAST.CDS.2105
   MetaNetX MNXR2319

7. Folylpolyglutamate Synthetase (10Fthf), EC 6.3.2.17
   10-Formyltetrahydrofolate + ATP + 4 L-glutamate -> 10-formyltetrahydrofolate-[Glu](5) + ADP + 3 H2O + H+ + phosphate  (cytosol)
   Genes: Brachyspira_aalborgi_PC5099IV__.RAST.CDS.1547 and Brachyspira_aalborgi_PC5099IV__.RAST.CDS.1547
   MetaNetX MNXR81305

8. Methenyltetrahydrofolate Cyclohydrolase, EC 3.5.4.9
   H2O + 5,10-Methenyltetrahydrofolate <-> 10-Formyltetrahydrofolate + H+  (cytosol)
   Genes: Brachyspira_aalborgi_PC5099IV__.RAST.CDS.2105 or ((Brachyspira_aalborgi_PC5099IV__.RAST.CDS.2209 or Brachyspira_aalborgi_PC5099IV__.RAST.CDS.240) and (Brachyspira_aalborgi_PC5099IV__.RAST.CDS.2209 or Brachyspira_aalborgi_PC5099IV__.RAST.CDS.240))
   Rhea 23703; KEGG R01655; MetaNetX MNXR101748

9. Formiminotetrahydrofolate Cyclodeaminase (Ec 4.3.1.4), EC 3.2.1.18
   5-Formiminotetrahydrofolate + 2 H+ <-> 5,10-Methenyltetrahydrofolate + Ammonium  (cytosol)
   Genes: Brachyspira_aalborgi_PC5099IV__.RAST.CDS.1082
   MetaNetX MNXR82885

10. Methylenetetrahydrofolate Dehydrogenase (NADP), EC 1.5.1.5
   5,10-Methylenetetrahydrofolate + NADP+ <-> 5,10-Methenyltetrahydrofolate + NADPH  (cytosol)
   Genes: (Brachyspira_aalborgi_PC5099IV__.RAST.CDS.2209 or Brachyspira_aalborgi_PC5099IV__.RAST.CDS.240) and (Brachyspira_aalborgi_PC5099IV__.RAST.CDS.240 or Brachyspira_aalborgi_PC5099IV__.RAST.CDS.2209)
   Rhea 22815; KEGG R01220; MetaNetX MNXR101749

11. 5-Formethyltetrahydrofolate Cyclo-Ligase, EC 6.3.3.2
   5-formyltetrahydrofolate(2-) + ATP -> ADP + 5,10-Methenyltetrahydrofolate + phosphate  (cytosol)
   Genes: Brachyspira_aalborgi_PC5099IV__.RAST.CDS.257
   Rhea 10491; KEGG R02301; MetaNetX MNXR99668

12. methylenetetrahydrofolate reductase NADPH2, EC 1.5.1.20
   5-Methyltetrahydrofolate + NADP+ <-> 2 H+ + 5,10-Methylenetetrahydrofolate + NADPH  (cytosol)
   Genes: Brachyspira_aalborgi_PC5099IV__.RAST.CDS.1671
   MetaNetX MNXR3645

Subsystem: Folate metabolism